Lipopolysaccharide biosynthesis in Anaerohalosphaera lusitana

Class: Bacterial outer membrane biogenesis. Proteins placed by automatic annotation (unreviewed entries).

Member: 3-deoxy-8-phosphooctulonate synthase (EC 2.5.1.55). Genes: kdsA (STSP2_01460, A0A1U9NK50)
  D-arabinose 5-phosphate + phosphoenolpyruvate + H2O = 3-deoxy-alpha-D-manno-2-octulosonate-8-phosphate + phosphate [RHEA:14053]
